Fatty acid beta-oxidation in Sulfitobacter delicatus

Class: Lipid metabolism. Proteins placed by automatic annotation (unreviewed entries).

Member: 3-hydroxyacyl-CoA dehydrogenase (EC 1.1.1.35). Genes: SAMN04489759_102579 (A0A1G7MJ03), SAMN04489759_11328 (A0A1G7XQL1), SAMN04489759_11820 (A0A1G7Z1S3)
  a (3S)-3-hydroxyacyl-CoA + NAD(+) = a 3-oxoacyl-CoA + NADH + H(+) [RHEA:22432]
Other members. Genes: SAMN04489759_10338 (A0A1G7NJQ1)
